# alpha-Linolenic acid metabolism - Jejuibacter calystegiae
KEGG pathway izh00592
Organism: Jejuibacter calystegiae (Prokaryotes > Bacteria > Enterobacteria > Jejuibacter)
Derived from the reference map by orthology, which does not show that the pathway is active here.
Class: Metabolism > Lipid metabolism

Reactions
- 3-Oxo-OPC8-CoA => OPC6-CoA. OPC6-CoA + Acetyl-CoA <=> CoA + 3-Oxo-OPC8-CoA (R07891, EC 2.3.1.16). Catalysed by acetyl-CoA acyltransferase: fadA (FEM41_06860), fadI (FEM41_22620).
- 3-Oxo-OPC6-CoA => OPC4-CoA. OPC4-CoA + Acetyl-CoA <=> CoA + 3-Oxo-OPC6-CoA (R07895, EC 2.3.1.16). Catalysed by acetyl-CoA acyltransferase: fadA, fadI.
- 3-Oxo-OPC4-CoA => (+)-7-Isojasmonic acid CoA. (+)-7-Isojasmonic acid CoA + Acetyl-CoA <=> CoA + 3-Oxo-OPC4-CoA (R07899, EC 2.3.1.16). Catalysed by acetyl-CoA acyltransferase: fadA, fadI.
- Phosphatidylcholine => (9Z,12Z,15Z)-Octadecatrienoic acid. Phosphatidylcholine + H2O <=> 1-Acyl-sn-glycero-3-phosphocholine + (9Z,12Z,15Z)-Octadecatrienoic acid (R07859, EC 3.1.1.4). Catalysed by phospholipase A1/A2: pldA (FEM41_06720).
- Phosphatidylcholine => (9Z,12Z,15Z)-Octadecatrienoic acid. Phosphatidylcholine + H2O <=> 2-Acyl-sn-glycero-3-phosphocholine + (9Z,12Z,15Z)-Octadecatrienoic acid (R07860, EC 3.1.1.32). Catalysed by phospholipase A1/A2: pldA.
